One subsystem of EMBL GEMs Nocardia takedensis NBRC 100417, a genome-scale metabolic model of Nocardia takedensis NBRC 100417: 29 reactions and 17 genes.
The model file names no subsystems; reactions are grouped by the subsystem or pathway that their identifiers have in BiGG, VMH, KEGG or MetaCyc, so a group may be only a fragment of its pathway.

1. Acetaldehyde reversible transport
   Acetaldehyde [extracellular space] <=> Acetaldehyde [cytosol]
   Genes: none (spontaneous)

2. N-acetylneuraminate proton symport
   N-Acetylneuraminate [extracellular space] + H+ [extracellular space] => N-Acetylneuraminate [cytosol] + H+ [cytosol]
   Genes: WP_083911533.1

3. Acetate reversible transport via proton symport
   Acetate [extracellular space] + H+ [extracellular space] <=> Acetate [cytosol] + H+ [cytosol]

4. L arganine reversible transport via proton symport
   L-Arginine [extracellular space] + H+ [extracellular space] => L-Arginine [cytosol] + H+ [cytosol]
   Genes: WP_040709885.1

5. ARGtiDF
   L-Arginine [extracellular space] <=> L-Arginine [cytosol]
   Genes: WP_040709885.1

6. Benzoate transport (diffusion)
   Benzoate [extracellular space] <=> Benzoate [cytosol]
   Genes: none (spontaneous)

7. CAATPS
   ATP [cytosol] + 2 Calcium [cytosol] + H2O [cytosol] => ADP [cytosol] + Phosphate [cytosol] + 2 Calcium [extracellular space] + H+ [extracellular space]
   Genes: WP_051029258.1

8. CO2 transporter via diffusion
   CO2 [extracellular space] <=> CO2 [cytosol]
   Genes: none (spontaneous)

9. D lactate transport via proton symport
   H+ [extracellular space] + D-Lactate [extracellular space] <=> H+ [cytosol] + D-Lactate [cytosol]
   Genes: WP_051030184.1

10. Deoxyribose transport via ABC system
   ATP [cytosol] + H2O [cytosol] + Deoxyribose [extracellular space] => ADP [cytosol] + H+ [cytosol] + Phosphate [cytosol] + Deoxyribose [cytosol]

11. Glyceraldehyde facilitated diffusion
   D-Glyceraldehyde [extracellular space] <=> D-Glyceraldehyde [cytosol]
   Genes: WP_040714298.1

12. Glycolate transport via proton symport, reversible
   Glycolate [extracellular space] + H+ [extracellular space] <=> Glycolate [cytosol] + H+ [cytosol]
   Genes: WP_051030184.1

13. Glycerol transport via channel
   Glycerol [cytosol] <=> Glycerol [extracellular space]
   Genes: WP_040705551.1 or WP_040714298.1

14. Guanine reversible transport via proton symport
   Guanine [extracellular space] + H+ [extracellular space] => Guanine [cytosol] + H+ [cytosol]
   Genes: WP_040704820.1

15. H2O transport via diffusion
   H2O [extracellular space] <=> H2O [cytosol]
   Genes: WP_040705214.1 (can also be spontaneous)

16. H2St
   Hydrogen sulfide [extracellular space] <=> Hydrogen sulfide [cytosol]
   Genes: none (spontaneous)

17. Hypoxanthine reversible transport via proton symport
   H+ [extracellular space] + Hypoxanthine [extracellular space] => H+ [cytosol] + Hypoxanthine [cytosol]
   Genes: WP_040704820.1

18. Potassium reversible transport  via proton symport
   H+ [extracellular space] + Potassium [extracellular space] => H+ [cytosol] + Potassium [cytosol]
   Genes: WP_040704876.1

19. L lactate reversible transport via proton symport
   H+ [extracellular space] + L-Lactate [extracellular space] <=> H+ [cytosol] + L-Lactate [cytosol]
   Genes: WP_051030184.1

20. LYStiDF
   L-Lysine [extracellular space] <=> L-Lysine [cytosol]
   Genes: WP_040709885.1

21. Sodium proton antiporter  HNA is 11
   Sodium [cytosol] + H+ [extracellular space] => H+ [cytosol] + Sodium [extracellular space]
   Genes: WP_040704833.1 or WP_040710709.1 or WP_040710712.1 or WP_040710717.1 or WP_040714076.1

22. Ammonia reversible transport
   Ammonium [extracellular space] <=> Ammonium [cytosol]
   Genes: WP_040708814.1 (can also be spontaneous)

23. NO transport (diffusion)
   Nitric oxide [extracellular space] <=> Nitric oxide [cytosol]

24. O2 transport  diffusion
   O2 [extracellular space] <=> O2 [cytosol]
   Genes: none (spontaneous)

25. Ornithine transport via diffusion
   Ornithine [extracellular space] <=> Ornithine [cytosol]
   Genes: WP_040709885.1

26. Pantothenate reversible transport via proton symport
   H+ [extracellular space] + (R)-Pantothenate [extracellular space] <=> H+ [cytosol] + (R)-Pantothenate [cytosol]
   Genes: WP_040705922.1

27. L proline reversible transport via proton symport
   H+ [extracellular space] + L-Proline [extracellular space] <=> H+ [cytosol] + L-Proline [cytosol]
   Genes: WP_083911533.1

28. Spermidine transport out via proton antiport
   Spermidine [cytosol] + H+ [extracellular space] => H+ [cytosol] + Spermidine [extracellular space]
   Genes: WP_040707830.1

29. Urea transport via facilitate diffusion
   Urea [extracellular space] <=> Urea [cytosol]
   Genes: WP_040714298.1

Genes: WP_083911533.1, WP_040709885.1, WP_051029258.1, WP_051030184.1, WP_040714298.1, WP_040705551.1, WP_040704820.1, WP_040705214.1, WP_040704876.1, WP_040704833.1, WP_040710709.1, WP_040710712.1, WP_040710717.1, WP_040714076.1, WP_040708814.1, WP_040705922.1, WP_040707830.1

Subsystem: Transport, extracellular